Organism: Triticum dicoccoides
Source: MapMan bin assignment (PLAZA 5.0)

Genes assigned to this bin (5):
LOC119326390 LOC119364519 TRIDC2AG047760 TRIDC6AG029940 TRIDC6BG037210

MapMan bin: Protein homeostasis > proteolysis > metallopeptidase activities > FtsH endopeptidase activities > FtsH mitochondrial protease complexes > FtsH3/10 matrix-AAA protease heterodimers > component prohibitin
Identifier: 19.4.5.8.1.2.2
Parent bin: Protein homeostasis > proteolysis > metallopeptidase activities > FtsH endopeptidase activities > FtsH mitochondrial protease complexes > FtsH3/10 matrix-AAA protease heterodimers
